Transport, extracellular in Gelidibacter algens ACAM 536
Subsystem of EMBL GEMs Gelidibacter algens ACAM 536, a genome-scale metabolic model of Gelidibacter algens ACAM 536. It holds 35 reactions and 14 genes.
The model file names no subsystems; reactions are grouped by the subsystem or pathway that their identifiers have in BiGG, VMH, KEGG or MetaCyc, so a group may be only a fragment of its pathway.

1. Acetaldehyde reversible transport (ACALDt)
   Acetaldehyde [extracellular space] ⇌ Acetaldehyde [cytosol]
   Genes: none (spontaneous)

2. L alanine reversible transport via proton symport (ALAt2r)
   L-Alanine [extracellular space] + H+ [extracellular space] ⇌ L-Alanine [cytosol] + H+ [cytosol]
   Genes: WP_066430435.1 or WP_066437601.1

3. Alanine-Sodium symporter (ALAt4)
   L-Alanine [extracellular space] + Sodium [extracellular space] → L-Alanine [cytosol] + Sodium [cytosol]
   Genes: WP_066430435.1 or WP_066433022.1

4. D arabinose reversible transport (ARAB_Dt)
   D Arabinose [extracellular space] ⇌ D Arabinose [cytosol]

5. L arganine reversible transport via proton symport (ARGt2r)
   L-Arginine [extracellular space] + H+ [extracellular space] → L-Arginine [cytosol] + H+ [cytosol]
   Genes: WP_066433045.1

6. ARGtiDF (ARGt5r)
   L-Arginine [extracellular space] ⇌ L-Arginine [cytosol]
   Genes: WP_066433045.1

7. Benzoate transport (diffusion) (BZt)
   Benzoate [extracellular space] ⇌ Benzoate [cytosol]
   Genes: none (spontaneous)

8. CO2 transporter via diffusion (CO2t)
   CO2 [extracellular space] ⇌ CO2 [cytosol]
   Genes: none (spontaneous)

9. Deoxyadenosine transport in via proton symport (DADNt2)
   Deoxyadenosine [extracellular space] + H+ [extracellular space] → Deoxyadenosine [cytosol] + H+ [cytosol]
   Genes: WP_066433206.1

10. Deoxycytidine transport in via proton symport (DCYTt2)
   Deoxycytidine [extracellular space] + H+ [extracellular space] → Deoxycytidine [cytosol] + H+ [cytosol]
   Genes: WP_066433206.1

11. Deoxyuridine transport in via proton symport (DURIt2)
   Deoxyuridine [extracellular space] + H+ [extracellular space] → Deoxyuridine [cytosol] + H+ [cytosol]
   Genes: WP_066433206.1

12. Ethanolamine transport via diffusion  extracellular (ETHAt)
   Ethanolamine [extracellular space] ⇌ Ethanolamine [cytosol]

13. L-fucose transport via proton symport (FUCt)
   L-Fucose [extracellular space] + H+ [extracellular space] ⇌ L-Fucose [cytosol] + H+ [cytosol]
   Genes: WP_066429678.1

14. D-glucose transport in via proton symport (GLCt2)
   D-Glucose [extracellular space] + H+ [extracellular space] → D-Glucose [cytosol] + H+ [cytosol]
   Genes: WP_066435117.1

15. Glyceraldehyde facilitated diffusion (GLYALDt)
   D-Glyceraldehyde [extracellular space] ⇌ D-Glyceraldehyde [cytosol]

16. Glycolate transport via proton symport, reversible (GLYCLTt2r)
   Glycolate [extracellular space] + H+ [extracellular space] ⇌ Glycolate [cytosol] + H+ [cytosol]

17. Glycine reversible transport via proton symport (GLYt2r)
   Glycine [extracellular space] + H+ [extracellular space] ⇌ Glycine [cytosol] + H+ [cytosol]
   Genes: WP_066430435.1

18. H2O transport via diffusion (H2Ot)
   H2O [extracellular space] ⇌ H2O [cytosol]
   Genes: none (spontaneous)

19. H2St
   Hydrogen sulfide [extracellular space] ⇌ Hydrogen sulfide [cytosol]
   Genes: none (spontaneous)

20. Potassium reversible transport  via proton symport (Kt2r)
   H+ [extracellular space] + Potassium [extracellular space] → H+ [cytosol] + Potassium [cytosol]
   Genes: WP_066433796.1 or WP_066435826.1

21. Lactose transport via proton symport (LCTSt)
   H+ [extracellular space] + Lactose [extracellular space] ⇌ H+ [cytosol] + Lactose [cytosol]

22. LYStiDF (LYSt5r)
   L-Lysine [extracellular space] ⇌ L-Lysine [cytosol]
   Genes: WP_066433045.1

23. Melibiose transport in via symport (MELIBt2)
   H+ [extracellular space] + Melibiose [extracellular space] → H+ [cytosol] + Melibiose [cytosol]

24. Sodium proton antiporter  HNA is 11 (NAt3_1)
   Sodium [cytosol] + H+ [extracellular space] → H+ [cytosol] + Sodium [extracellular space]
   Genes: WP_066432178.1 or WP_066435526.1

25. Ammonia reversible transport (NH4t)
   Ammonium [extracellular space] ⇌ Ammonium [cytosol]
   Genes: none (spontaneous)

26. NO transport (diffusion) (NOt)
   Nitric oxide [extracellular space] ⇌ Nitric oxide [cytosol]

27. O2 transport  diffusion (O2t)
   O2 [extracellular space] ⇌ O2 [cytosol]
   Genes: none (spontaneous)

28. Phosphate reversible transport via symport (PIt2r)
   H+ [extracellular space] + Phosphate [extracellular space] ⇌ H+ [cytosol] + Phosphate [cytosol]
   Genes: WP_066438030.1

29. Pantothenate reversible transport via proton symport (PNTOt2)
   H+ [extracellular space] + (R)-Pantothenate [extracellular space] ⇌ H+ [cytosol] + (R)-Pantothenate [cytosol]
   Genes: WP_066431184.1

30. Pyridoxine transport via diffusion (PYDXNtr)
   Pyridoxine [extracellular space] ⇌ Pyridoxine [cytosol]

31. SO4t4 2 (SO4t4_2)
   2 Sodium [extracellular space] + Sulfate [extracellular space] → 2 Sodium [cytosol] + Sulfate [cytosol]
   Genes: WP_066430930.1

32. Urea transport via facilitate diffusion (UREAt)
   Urea [extracellular space] ⇌ Urea [cytosol]

33. Uridine transport in via proton symport (URIt2)
   H+ [extracellular space] + Uridine [extracellular space] → H+ [cytosol] + Uridine [cytosol]
   Genes: WP_066433206.1

34. Ornithine transport via diffusion (ORNt)
   Ornithine [extracellular space] ⇌ Ornithine [cytosol]
   Genes: WP_066433045.1

35. Putrescine/ornithine antiporter (PTRCORNt7)
   Ornithine [cytosol] + Putrescine [extracellular space] ⇌ Putrescine [cytosol] + Ornithine [extracellular space]
   Genes: WP_066433045.1

Genes: WP_066430435.1, WP_066437601.1, WP_066433022.1, WP_066433045.1, WP_066433206.1, WP_066429678.1, WP_066435117.1, WP_066433796.1, WP_066435826.1, WP_066432178.1, WP_066435526.1, WP_066438030.1, WP_066431184.1, WP_066430930.1